Organism: Abrus precatorius. Proteins placed by automatic annotation (unreviewed entries).

Sub-pathway: iminoaspartate from L-aspartate (oxidase route)
Step 1 of 1: L-aspartate oxidase (EC 1.4.3.16). Genes: LOC113866975 (A0A8B8LMZ5)
  L-aspartate + O2 = iminosuccinate + H2O2 [RHEA:25876]

Sub-pathway: nicotinate D-ribonucleotide from nicotinate
Step 1 of 1: nicotinate phosphoribosyltransferase (EC 6.3.4.21). Genes: LOC113857421 (A0A8B8KML3), LOC113869736 (A0A8B8M029)
  5-phospho-alpha-D-ribose 1-diphosphate + nicotinate + ATP + H2O = nicotinate beta-D-ribonucleotide + ADP + phosphate + diphosphate [RHEA:36163]

Sub-pathway: quinolinate from iminoaspartate
Step 1 of 1: quinolinate synthase (EC 2.5.1.72). Genes: LOC113847273 (A0A8B8JKV6)
  iminosuccinate + dihydroxyacetone phosphate = quinolinate + phosphate + 2 H2O + H(+) [RHEA:25888]

Sub-pathway: nicotinate D-ribonucleotide from quinolinate
Step 1 of 1: nicotinate-nucleotide diphosphorylase (carboxylating) (EC 2.4.2.19). Genes: LOC113868672 (A0A8B8LVH5)
  nicotinate beta-D-ribonucleotide + CO2 + diphosphate = quinolinate + 5-phospho-alpha-D-ribose 1-diphosphate + 2 H(+) [RHEA:12733]

Sub-pathway: deamido-NAD(+) from nicotinate D-ribonucleotide
Step 1 of 1: nicotinate-nucleotide adenylyltransferase (EC 2.7.7.18); nicotinamide-nucleotide adenylyltransferase (EC 2.7.7.1). Genes: LOC113846371 (A0A8B8JFX6)
  nicotinate beta-D-ribonucleotide + ATP + H(+) = deamido-NAD(+) + diphosphate [RHEA:22860]
  beta-nicotinamide D-ribonucleotide + ATP + H(+) = diphosphate + NAD(+) [RHEA:21360]

Sub-pathway: NAD(+) from deamido-NAD(+) (L-Gln route)
Step 1 of 1: NAD(+) synthase (glutamine-hydrolyzing) (EC 6.3.5.1). Genes: LOC113856358 (A0A8B8KJF9)
  deamido-NAD(+) + L-glutamine + ATP + H2O = L-glutamate + AMP + diphosphate + NAD(+) + H(+) [RHEA:24384]

Pathway: NAD(+) biosynthesis (cofactor biosynthesis) in Abrus precatorius.
